Complex: Predicted complex LDOC1-NPL-PEG10-RTL8A and others
Organism: Homo sapiens
Complex Portal accession: CPX-19034

Components:
- RTL8C (Retrotransposon Gag-like protein 8C, UniProt A6ZKI3)
- LDOC1 (Protein LDOC1, UniProt O95751)
- RTL8B (Retrotransposon Gag-like protein 8B, UniProt Q17RB0)
- PEG10 (Retrotransposon-derived protein PEG10, UniProt Q86TG7)
- RTL8A (Retrotransposon Gag-like protein 8A, UniProt Q9BWD3)
- NPL (N-acetylneuraminate lyase, UniProt Q9BXD5)

hu.MAP: huMAP3_02746.1
Evidence: machine learning method evidence used in automatic assertion (ECO:0008004)